A KEGG organism pathway
Organism: Balaenoptera acutorostrata scammoni (minke whale) (Eukaryotes > Animals > Mammals > Artiodactyla)
Projected from a reference pathway through KEGG orthologs, so not all of it need apply to this organism.

[Reaction sequence 1 (genes listed for only part of it)]
1. D-Glucose 1-phosphate => UDP-glucose. UTP + D-Glucose 1-phosphate <=> Diphosphate + UDP-glucose (R00289, EC 2.7.7.9). Catalysed by UTP--glucose-1-phosphate uridylyltransferase: UGP2 (103017126), 103003222.
2. UDP-glucose => Amylose. UDP-glucose + Amylose <=> UDP + Amylose (R00292, EC 2.4.1.11). Catalysed by glycogen synthase: GYS2 (103007749), GYS1 (103019791); glycogenin: GYG2 (103003273), GYG1 (103001146).
3. From the substrate of step 1: D-Glucose 1-phosphate => ADP-glucose. Reaction R00948. No gene is listed for this step.
4. ADP-glucose => Amylose. Reaction R02421. No gene is listed for this step.
5. Amylose <=> Starch (R02110, EC 2.4.1.18). Catalysed by 1,4-alpha-glucan branching enzyme: GBE1 (103000018).

[Reaction sequence 2]
1. Starch => D-Glucose 1-phosphate. Starch + Orthophosphate <=> Amylose + D-Glucose 1-phosphate (R02111, EC 2.4.1.1). Catalysed by glycogen phosphorylase: PYGB (103017056), PYGL (103001361), PYGM (102999794); glycogen debranching enzyme: AGL (103004932).
2. D-Glucose 1-phosphate <=> D-Glucose 6-phosphate (R08639, EC 5.4.2.2). Catalysed by phosphoglucomutase: PGM1 (103004993).

[Further reactions]
  D-Glucose => D-Glucose 6-phosphate. ATP + D-Glucose <=> ADP + D-Glucose 6-phosphate (R00299, EC 2.7.1.1, 2.7.1.2). Catalysed by hexokinase: HK1 (103000123), HKDC1 (103000583), HK3 (103011120), HK2 (103005558); glucokinase: GCK (103004735).
  D-Glucose 6-phosphate => D-Glucose. D-Glucose 6-phosphate + H2O <=> D-Glucose + Orthophosphate (R00303, EC 3.1.3.9). Catalysed by glucose-6-phosphatase: G6PC1 (103002194), 103010774, G6PC3 (103004981), G6PC2 (103002931).
  D-Glucose 6-phosphate <=> D-Fructose 6-phosphate (R00771, EC 5.3.1.9). Catalysed by glucose-6-phosphate isomerase: GPI (102998452).
  D-Glucose 1-phosphate => alpha-D-Glucose 1,6-bisphosphate. 3-Phospho-D-glyceroyl phosphate + D-Glucose 1-phosphate <=> 3-Phospho-D-glycerate + alpha-D-Glucose 1,6-bisphosphate (R01660, EC 2.7.1.106). Catalysed by glucose-1,6-bisphosphate synthase: PGM2L1 (103013133).
  Cellobiose => D-Glucose. Cellobiose + H2O <=> 2 D-Glucose (R00306, EC 3.2.1.21). Catalysed by beta-glucosidase: GBA3 (103004921).
  Cellodextrin => Cellobiose + D-Glucose. Cellodextrin + (n-2) H2O <=> (n-2) D-Glucose + Cellobiose (R02887, EC 3.2.1.21). Catalysed by beta-glucosidase: GBA3.
  Starch => D-Glucose. Starch + H2O <=> D-Glucose + Starch (R01790, EC 3.2.1.3). Catalysed by maltase-glucoamylase: MGAM (103004683).
  Starch <=> Dextrin + Maltose (R02112, EC 3.2.1.1). Catalysed by alpha-amylase: AMY2A (103020647).
  Maltose => D-Glucose. Maltose + H2O <=> 2 D-Glucose (R00028, EC 3.2.1.20). Catalysed by maltase-glucoamylase: MGAM; lysosomal alpha-glucosidase: GAA (103019416); neutral alpha-glucosidase C: GANC (103005791).
  Dextrin => D-Glucose. Dextrin + H2O <=> D-Glucose + Dextrin (R01791, EC 3.2.1.10, 3.2.1.3). Catalysed by sucrase-isomaltase: SI (103011824); maltase-glucoamylase: MGAM.
  Maltodextrin => Maltose. Maltodextrin + H2O <=> Maltose (R11262, EC 3.2.1.1). Catalysed by alpha-amylase: AMY2A.
  UDP-glucose => D-Glucose 1-phosphate. UDP-glucose + H2O <=> UMP + D-Glucose 1-phosphate (R00287, EC 3.6.1.9). Catalysed by ectonucleotide pyrophosphatase/phosphodiesterase family member 1/3: ENPP3 (103007617), ENPP1 (103008111).
  Sucrose => D-Glucose + D-Fructose. Sucrose + H2O <=> D-Fructose + D-Glucose (R00801, EC 3.2.1.10, 3.2.1.20, 3.2.1.48). Catalysed by sucrase-isomaltase: SI; maltase-glucoamylase: MGAM; lysosomal alpha-glucosidase: GAA; neutral alpha-glucosidase C: GANC.
  D-Fructose => D-Fructose 6-phosphate. ATP + D-Fructose <=> ADP + D-Fructose 6-phosphate (R00760, EC 2.7.1.1). Catalysed by hexokinase: HK1, HKDC1, HK3, HK2.
  Isomaltose => D-Glucose. Isomaltose + H2O <=> alpha-D-Glucose + D-Glucose (R01718, EC 3.2.1.10). Catalysed by sucrase-isomaltase: SI.
  beta-D-Glucoside => D-Glucose. beta-D-Glucoside + H2O <=> D-Glucose + ROH (R03527, EC 3.2.1.21). Catalysed by beta-glucosidase: GBA3.

[Other genes on the map]
  PGM2 (103005357): phosphoglucomutase 2 [K15779; EC 5.4.2.2, 5.4.2.7]

[Compounds on the reference map, across all species]
UDP-glucose; D-Glucose; D-Fructose 6-phosphate; Sucrose; D-Glucose 6-phosphate; D-Fructose; D-Glucose 1-phosphate; Cellobiose; Maltose; Isomaltose; Starch; Dextran; GDP-glucose; ADP-glucose; CDP-glucose; beta-D-Glucose 1-phosphate; alpha,alpha'-Trehalose 6-phosphate; Amylose; Dextrin; Cellulose; beta-D-Glucoside; 1,3-beta-D-Glucan; Cyclomaltodextrin; alpha,alpha-Trehalose; alpha-D-Glucose 1,6-bisphosphate; Levanbiose; Cellodextrin; Maltodextrin; Sucrose 6'-phosphate; Maltose 6'-phosphate; (2,1-beta-D-Fructosyl)n; 6-Phospho-beta-D-glucosyl-(1,4)-D-glucose; 3-Ketosucrose; Levan; 1-alpha-D-[(1->4)-alpha-D-Glucosyl](n-1)-alpha-D-glucopyranoside; Sucrose 6-phosphate; alpha-Maltose 1-phosphate

Name of this pathway: Starch and sucrose metabolism - Balaenoptera acutorostrata scammoni (minke whale)
KEGG pathway bacu00500
Class: Metabolism > Carbohydrate metabolism

[Modules complete in this genome]
  Glycogen degradation, glycogen => glucose-6P (M00855)
  Glycogen biosynthesis, glucose-1P => glycogen/starch (M00854)

[Related pathways]
  Glycolysis / Gluconeogenesis; Amino sugar and nucleotide sugar metabolism
